Isopentenyl diphosphate biosynthesis via DXP pathway in Streptomyces glaucescens

Class: Isoprenoid biosynthesis. Proteins placed by automatic annotation (unreviewed entries).

Sub-pathway: isopentenyl diphosphate from 1-deoxy-D-xylulose 5-phosphate
Step 1 of 6: 1-deoxy-D-xylulose-5-phosphate reductoisomerase (EC 1.1.1.267). Genes: dxr (SGLAU_24505, A0A089XA75)
  2-C-methyl-D-erythritol 4-phosphate + NADP(+) = 1-deoxy-D-xylulose 5-phosphate + NADPH + H(+) [RHEA:13717]
Step 2 of 6: 2-C-methyl-D-erythritol 4-phosphate cytidylyltransferase (EC 2.7.7.60). Genes: ispD (SGLAU_15665, A0A089YZQ4)
  2-C-methyl-D-erythritol 4-phosphate + CTP + H(+) = 4-CDP-2-C-methyl-D-erythritol + diphosphate [RHEA:13429]
Step 3 of 6: 4-(cytidine 5'-diphospho)-2-C-methyl-D-erythritol kinase (EC 2.7.1.148). Genes: ispE (SGLAU_14345, A0A089XCJ0)
  4-CDP-2-C-methyl-D-erythritol + ATP = 4-CDP-2-C-methyl-D-erythritol 2-phosphate + ADP + H(+) [RHEA:18437]
Step 4 of 6: 2-C-methyl-D-erythritol 2,4-cyclodiphosphate synthase (EC 4.6.1.12). Genes: ispF (SGLAU_15660, A0A089XD66)
  4-CDP-2-C-methyl-D-erythritol 2-phosphate = 2-C-methyl-D-erythritol 2,4-cyclic diphosphate + CMP [RHEA:23864]
Step 5 of 6: (E)-4-hydroxy-3-methylbut-2-enyl-diphosphate synthase (flavodoxin) (EC 1.17.7.3). Genes: ispG1 (SGLAU_24515, A0A089XI22)
  (2E)-4-hydroxy-3-methylbut-2-enyl diphosphate + oxidized [flavodoxin] + H2O + 2 H(+) = 2-C-methyl-D-erythritol 2,4-cyclic diphosphate + reduced [flavodoxin] [RHEA:43604]
Step 6 of 6: 4-hydroxy-3-methylbut-2-enyl diphosphate reductase (EC 1.17.7.4). Genes: ispH (SGLAU_21765, A0A089XGK8)
  dimethylallyl diphosphate + 2 oxidized [2Fe-2S]-[ferredoxin] + H2O = (2E)-4-hydroxy-3-methylbut-2-enyl diphosphate + 2 reduced [2Fe-2S]-[ferredoxin] + 2 H(+) [RHEA:24825]
  isopentenyl diphosphate + 2 oxidized [2Fe-2S]-[ferredoxin] + H2O = (2E)-4-hydroxy-3-methylbut-2-enyl diphosphate + 2 reduced [2Fe-2S]-[ferredoxin] + 2 H(+) [RHEA:24488]
